Pathway: Valine, leucine and isoleucine degradation - Megamonas funiformis
KEGG pathway mfun00280
Organism: Megamonas funiformis (Prokaryotes > Bacteria > other Bacillota > Megamonas)
Genes are placed on KEGG's reference pathway by orthology. The organism may not use every step.
Class: Metabolism > Amino acid metabolism

[Propanoyl-CoA metabolism, propanoyl-CoA => succinyl-CoA (module M00741, partly present)]
Step 1: Propanoyl-CoA => (S)-Methylmalonyl-CoA. Reaction R01859. No gene is listed for this step.
Step 2: (S)-Methylmalonyl-CoA <=> (R)-Methylmalonyl-CoA. (R)-Methylmalonyl-CoA <=> (S)-Methylmalonyl-CoA (R02765, EC 5.1.99.1). Catalysed by methylmalonyl-CoA/ethylmalonyl-CoA epimerase: mce (GXM21_09815).
Step 3: (R)-Methylmalonyl-CoA <=> Succinyl-CoA (R00833, EC 5.4.99.2). Catalysed by methylmalonyl-CoA mutase: GXM21_04390, scpA (GXM21_04395); methylmalonyl-CoA mutase, N-terminal domain: GXM21_09830; methylmalonyl-CoA mutase, C-terminal domain: GXM21_09825.

[Further reactions]
- L-Leucine <=> 4-Methyl-2-oxopentanoate. L-Leucine + 2-Oxoglutarate <=> 4-Methyl-2-oxopentanoate + L-Glutamate (R01090, EC 2.6.1.42). Catalysed by branched-chain amino acid aminotransferase: GXM21_03220.
- Enzyme N6-(dihydrolipoyl)lysine => Enzyme N6-(lipoyl)lysine. Enzyme N6-(dihydrolipoyl)lysine + NAD+ <=> Enzyme N6-(lipoyl)lysine + NADH + H+ (R07618, EC 1.8.1.4). Catalysed by dihydrolipoyl dehydrogenase: lpdA (GXM21_00845).
- (S)-3-Hydroxyisobutyrate <=> (S)-Methylmalonate semialdehyde. (S)-3-Hydroxyisobutyrate + NAD+ <=> (S)-Methylmalonate semialdehyde + NADH + H+ (R05066, EC 1.1.1.31). Catalysed by 3-hydroxyisobutyrate dehydrogenase: GXM21_11645.
- L-Valine <=> 3-Methyl-2-oxobutanoic acid. L-Valine + 2-Oxoglutarate <=> 3-Methyl-2-oxobutanoic acid + L-Glutamate (R01214, EC 2.6.1.42). Catalysed by branched-chain amino acid aminotransferase: GXM21_03220.
- L-Isoleucine <=> (S)-3-Methyl-2-oxopentanoic acid. L-Isoleucine + 2-Oxoglutarate <=> (S)-3-Methyl-2-oxopentanoic acid + L-Glutamate (R02199, EC 2.6.1.42). Catalysed by branched-chain amino acid aminotransferase: GXM21_03220.
